A KEGG organism pathway
Organism: Solilutibacter oculi (Prokaryotes > Bacteria > other Gammaproteobacteria > Solilutibacter)
Derived from the reference map by orthology, which does not show that the pathway is active here.

Reaction sequence 1:
1. D-Glucose 1-phosphate => dTDP-glucose. dTTP + D-Glucose 1-phosphate <=> Diphosphate + dTDP-glucose (R02328, EC 2.7.7.24). Catalysed by glucose-1-phosphate thymidylyltransferase: rfbA (DCD74_08410).
2. dTDP-glucose => dTDP-4-oxo-6-deoxy-D-glucose. dTDP-glucose <=> dTDP-4-oxo-6-deoxy-D-glucose + H2O (R06513, EC 4.2.1.46). Catalysed by dTDP-glucose 4,6-dehydratase: rfbB (DCD74_08415).
3. dTDP-4-oxo-6-deoxy-D-glucose <=> dTDP-4-dehydro-beta-L-rhamnose (R06514, EC 5.1.3.13). Catalysed by dTDP-4-dehydrorhamnose 3,5-epimerase: rfbC (DCD74_08405).
4. dTDP-4-dehydro-beta-L-rhamnose => dTDP-L-rhamnose. dTDP-L-rhamnose + NADP+ <=> dTDP-4-dehydro-beta-L-rhamnose + NADPH + H+ (R02777, EC 1.1.1.133). Catalysed by dTDP-4-dehydrorhamnose reductase: rfbD (DCD74_08400).

Reaction sequence 2:
1. GDP-mannose => GDP-4-dehydro-6-deoxy-D-mannose. GDP-mannose <=> GDP-4-dehydro-6-deoxy-D-mannose + H2O (R00888, EC 4.2.1.47). Catalysed by GDPmannose 4,6-dehydratase: gmd (DCD74_08530).
2. GDP-4-dehydro-6-deoxy-D-mannose => GDP-6-deoxy-D-mannose. GDP-6-deoxy-D-mannose + NAD+ <=> GDP-4-dehydro-6-deoxy-D-mannose + NADH + H+ (R03397, EC 1.1.1.281). Catalysed by GDP-4-dehydro-6-deoxy-D-mannose reductase: DCD74_08535. Alternatively: GDP-6-deoxy-D-mannose + NADP+ <=> GDP-4-dehydro-6-deoxy-D-mannose + NADPH + H+ (R03399, EC 1.1.1.281). Catalysed by GDP-4-dehydro-6-deoxy-D-mannose reductase: DCD74_08535.

Reaction sequence 3 (genes listed for only part of it):
1. UDP-N-acetyl-alpha-D-glucosamine => UDP-N-acetyl-2-amino-2-deoxy-D-glucuronate. UDP-N-acetyl-alpha-D-glucosamine + 2 NAD+ + H2O <=> UDP-N-acetyl-2-amino-2-deoxy-D-glucuronate + 2 NADH + 2 H+ (R00421, EC 1.1.1.136). Catalysed by UDP-N-acetyl-D-glucosamine/UDP-N-acetyl-D-galactosamine dehydrogenase: DCD74_04560.
2. UDP-N-acetyl-2-amino-2-deoxy-D-glucuronate <=> UDP-N-acetyl-D-galactosaminuronic acid. Reaction R08706. No gene is listed for this step.
3. From the substrate of step 1: UDP-N-acetyl-alpha-D-glucosamine => UDP-N-acetyl-D-galactosamine. Reaction R00418. No gene is listed for this step.
4. UDP-N-acetyl-D-galactosamine => UDP-N-acetyl-D-galactosaminuronic acid. UDP-N-acetyl-D-galactosamine + 2 NAD+ + H2O <=> UDP-N-acetyl-D-galactosaminuronic acid + 2 NADH + 2 H+ (R06894, EC 1.1.1.-). Catalysed by UDP-N-acetyl-D-glucosamine/UDP-N-acetyl-D-galactosamine dehydrogenase: DCD74_04560.

Further reactions:
* UDP-glucose => UDP-glucuronate. UDP-glucose + H2O + 2 NAD+ <=> UDP-glucuronate + 2 NADH + 2 H+ (R00286, EC 1.1.1.22). Catalysed by UDPglucose 6-dehydrogenase: DCD74_03860.
* UDP-N-acetyl-alpha-D-glucosamine <=> UDP-N-acetyl-D-mannosamine (R00420, EC 5.1.3.14). Catalysed by UDP-N-acetylglucosamine 2-epimerase (non-hydrolysing): DCD74_00525.
* D-Mannose 1-phosphate <=> GDP-mannose. GTP + D-Mannose 1-phosphate <=> Diphosphate + GDP-mannose (R00885, EC 2.7.7.13). Catalysed by mannose-1-phosphate guanylyltransferase / mannose-6-phosphate isomerase: DCD74_08475, DCD74_04500.
* D-Glucose 1-phosphate <=> UDP-glucose. UTP + D-Glucose 1-phosphate <=> Diphosphate + UDP-glucose (R00289, EC 2.7.7.9). Catalysed by UTP--glucose-1-phosphate uridylyltransferase: galU (DCD74_04365).
* N-Acetyl-alpha-D-glucosamine 1-phosphate => UDP-N-acetyl-alpha-D-glucosamine. UTP + N-Acetyl-alpha-D-glucosamine 1-phosphate <=> Diphosphate + UDP-N-acetyl-alpha-D-glucosamine (R00416, EC 2.7.7.23). Catalysed by bifunctional UDP-N-acetylglucosamine pyrophosphorylase / glucosamine-1-phosphate N-acetyltransferase: glmU (DCD74_11530).

Other genes on the map:
* galE (DCD74_08425): UDP-glucose 4-epimerase GalE [K01784; EC 5.1.3.2]
* galE (DCD74_04495): UDP-glucose 4-epimerase GalE [K01784; EC 5.1.3.2]
* DCD74_10575: protein CapI [K08679; EC 5.1.3.6]

Compounds on the reference map, across all species:
UDP-glucose; UDP-N-acetyl-alpha-D-glucosamine; UDP-alpha-D-galactose; D-Fructose 6-phosphate; GDP-mannose; D-Glucose 1-phosphate; CMP-N-acetylneuraminate; UDP-glucuronate; UDP-N-acetyl-D-galactosamine; N-Acetylneuraminate; D-Mannose 6-phosphate; GDP-L-fucose; CDP-glucose; UDP-D-galacturonate; D-Mannose 1-phosphate; N-Acetyl-D-mannosamine; dTDP-4-dehydro-beta-L-rhamnose; dTDP-glucose; UDP-N-acetyl-D-mannosamine; CDP-4-dehydro-6-deoxy-D-glucose; GDP-4-dehydro-6-deoxy-D-mannose; CDP-abequose; UDP-L-iduronate; GDP-6-deoxy-D-talose; GDP-6-deoxy-D-mannose; dTDP-6-deoxy-beta-L-talose; dTDP-L-rhamnose; CDP-3,6-dideoxy-D-glucose; CDP-3,6-dideoxy-D-mannose; UDP-alpha-D-galactofuranose; dTDP-4-amino-4,6-dideoxy-D-glucose; CDP-4-dehydro-3,6-dideoxy-D-glucose; dTDP-4-amino-4,6-dideoxy-D-galactose; N-Acetyl-alpha-D-glucosamine 1-phosphate; UDP-N-acetyl-2-amino-2-deoxy-D-glucuronate; UDP-2-acetamido-4-dehydro-2,6-dideoxyglucose; UDP-2-acetamido-4-amino-2,4,6-trideoxy-alpha-D-glucose; dTDP-4-acetamido-4,6-dideoxy-D-glucose; UDP-N-acetyl-D-mannosaminouronate; dTDP-D-fucose; dTDP-4-oxo-6-deoxy-D-glucose; dTDP-3-oxo-6-deoxy-D-glucose; dTDP-3-amino-3,6-dideoxy-D-glucose; UDP-N-acetyl-D-galactosaminuronic acid; CDP-4-dehydro-3,6-dideoxy-D-glucose epimer; CDP-ascarylose; UDP-2,3-diacetamido-2,3-dideoxy-alpha-D-glucuronate; UDP-2,3-diacetamido-2,3-dideoxy-alpha-D-mannuronate; UDP-2-acetamido-2,6-dideoxy-beta-L-arabino-hexos-4-ulose; dTDP-3-amino-3,6-dideoxy-alpha-D-galactopyranose; dTDP-3-dehydro-6-deoxy-alpha-D-galactopyranose; UDP-4-amino-4,6-dideoxy-N-acetyl-beta-L-altrosamine; UDP-2,4-bis(acetamido)-2,4,6-trideoxy-beta-L-altropyranose; 2,4-Bis(acetamido)-2,4,6-trideoxy-beta-L-altropyranose; Pseudaminic acid; CMP-pseudaminic acid; dTDP-3-acetamido-3,6-dideoxy-alpha-D-galactopyranose; UDP-2-acetamido-3-amino-2,3-dideoxy-alpha-D-glucuronate; UDP-2-acetamido-2-deoxy-alpha-D-ribo-hex-3-uluronate; dTDP-4-acetamido-4,6-dideoxy-alpha-D-galactose; GDP-4-dehydro-3,6-dideoxy-alpha-D-mannose; GDP-beta-L-colitose; GDP-4-amino-4,6-dideoxy-alpha-D-mannose; GDP-4-acetamido-4,6-dideoxy-alpha-D-mannose; dTDP-alpha-D-fucofuranose; UDP-2-acetamido-2,6-dideoxy-beta-L-talose; UDP-2-acetamido-2,6-dideoxy-beta-L-lyxo-4-hexulose; UDP-N-acetyl-beta-L-fucosamine; UDP-2-acetamido-2-deoxy-alpha-D-galacturonamide; UDP-2,3-dideoxy-2-acetamido-3-acetamidino-alpha-D-mannuronic acid; UDP-2-acetamido-4-(D-alanylamino)-2,4,6-trideoxy-alpha-D-glucopyranose; UDP-2-acetamido-4-(D-alanylamino)-2,4,6-trideoxy-alpha-D-mannopyranose; 2-Acetamido-4-(D-alanylamino)-2,4,6-trideoxy-D-mannopyranose; 5-N-Acetyl-7-N-(D-alanyl)-legionaminic acid; CMP-5-N-acetyl-7-N-(D-alanyl)-legionaminic acid; UDP-2,4-diacetamido-2,4,6-trideoxy-beta-L-idose; UDP-2,4-diacetamido-2,4,6-trideoxy-beta-L-gulose; 2,4-Diacetamido-2,4,6-trideoxy-beta-L-gulose; 5,7-Diacetamido-3,5,7,9-tetradeoxy-L-glycero-D-galacto-non-2-ulosonic acid; CMP-5,7-diacetamido-3,5,7,9-tetradeoxy-L-glycero-D-galacto-non-2-ulosonic acid; dTDP-3-acetamido-3,6-dideoxy-alpha-D-glucose; UDP-2-acetamido-2,6-dideoxy-beta-L-mannose; UDP-2-acetamido-2,6-dideoxy-beta-L-glucose; UDP-2-acetamido-2,6-dideoxy-alpha-D-galactose; UDP-2-acetamido-2,6-dideoxy-alpha-D-glucose; UDP-2,6-dideoxy-2-acetamidino-beta-L-galactose; UDP-4-amino-4,6-dideoxy-N-acetyl-beta-L-idosamine; GDP-N-formyl-alpha-D-perosamine; UDP-2-acetamido-4-amino-2,4,6-trideoxy-D-galactose; UDP-2-acetamido-2-deoxy-L-altruronic acid

The pathway described above: O-Antigen nucleotide sugar biosynthesis - Solilutibacter oculi
KEGG pathway lue00541
Class: Metabolism > Glycan biosynthesis and metabolism

The O-antigen is a repetitive glycan polymer with a repeat unit of two to six sugar residues, and comprises the outermost and immunogenic domain of the lipopolysaccharide (map00540). Most of the sugar residues are derived from nucleotide sugars and the genes for their biosynthesis seem to be well conserved among Gram-negative bacterial species. They include UDP-sugars synthesized from Glc-1P via UDP-Glc or from GlcNAc-1P via UDP-GlcNAc, GDP-sugars synthesized from Fru-6P via GDP-Man, and dTDP-sugars and CDP-sugars synthesized from Glc-1P via dTDP-Glc and CDP-Glc, respectively. CMP-sugars are also synthesized from UDP-GlcNAc. The O-antigen nucleotide sugar biosynthesis genes often form gene clusters with glycosyltransferase genes and other processing genes such as for translocation and polymerization.

Modules complete in this genome:
* CMP-KDO biosynthesis, ribulose-5P => CMP-KDO (M00063)
* dTDP-L-Rha biosynthesis, Glc-1P => dTDP-L-Rha (M00793)
* GDP-D-Rha biosynthesis, GDP-Man => GDP-D-Rha (M01018)

Related pathways:
* Amino sugar and nucleotide sugar metabolism
